Organism: Alkalibacterium subtropicum. Proteins placed by automatic annotation (unreviewed entries).

Other members. Genes: lspA (SAMN04488102_10926, A0A1I1JUX5)

Pathway: lipoprotein biosynthesis (signal peptide cleavage) (protein modification) in Alkalibacterium subtropicum.
